Pathway: Inositol phosphate metabolism - Oceanobacillus zhaokaii
KEGG pathway ocn00562
Organism: Oceanobacillus zhaokaii (Prokaryotes > Bacteria > Bacilli > Oceanobacillus)
Derived from the reference map by orthology, which does not show that the pathway is active here.
Class: Metabolism > Carbohydrate metabolism

[Reactions]
1D-myo-Inositol 3-phosphate => myo-Inositol. 1D-myo-Inositol 3-phosphate + H2O <=> myo-Inositol + Orthophosphate (R01187, EC 3.1.3.25). Catalysed by myo-inositol-1(or 4)-monophosphatase: CUC15_08525, CUC15_19745.
Inositol 1-phosphate => myo-Inositol. Inositol 1-phosphate + H2O <=> myo-Inositol + Orthophosphate (R01185, EC 3.1.3.25). Catalysed by myo-inositol-1(or 4)-monophosphatase: CUC15_08525, CUC15_19745.
myo-Inositol <=> 2,4,6/3,5-Pentahydroxycyclohexanone. myo-Inositol + NAD+ <=> 2,4,6/3,5-Pentahydroxycyclohexanone + NADH + H+ (R01183, EC 1.1.1.18). Catalysed by myo-inositol 2-dehydrogenase / D-chiro-inositol 1-dehydrogenase: iolG (CUC15_16785), iolG (CUC15_16800), iolG (CUC15_16815).
2,4,6/3,5-Pentahydroxycyclohexanone <=> 3D-3,5/4-Trihydroxycyclohexane-1,2-dione. 2,4,6/3,5-Pentahydroxycyclohexanone <=> 3D-3,5/4-Trihydroxycyclohexane-1,2-dione + H2O (R02782, EC 4.2.1.44). Catalysed by inosose dehydratase: iolE (CUC15_16810).
3D-3,5/4-Trihydroxycyclohexane-1,2-dione => 5-Deoxy-D-glucuronate. 3D-3,5/4-Trihydroxycyclohexane-1,2-dione + H2O <=> 5-Deoxy-D-glucuronate (R08603, EC 3.7.1.22). Catalysed by 3D-(3,5/4)-trihydroxycyclohexane-1,2-dione acylhydrolase (decyclizing): iolD (CUC15_16820).
5-Deoxy-D-glucuronate <=> 2-Deoxy-5-keto-D-gluconic acid (R08503, EC 5.3.1.30). Catalysed by 5-deoxy-glucuronate isomerase: iolB (CUC15_16830).
2-Deoxy-5-keto-D-gluconic acid => 2-Deoxy-5-keto-D-gluconic acid 6-phosphate. 2-Deoxy-5-keto-D-gluconic acid + ATP <=> 2-Deoxy-5-keto-D-gluconic acid 6-phosphate + ADP (R05661, EC 2.7.1.92). Catalysed by 5-dehydro-2-deoxygluconokinase: iolC (CUC15_16825).
2-Deoxy-5-keto-D-gluconic acid 6-phosphate => Glycerone phosphate + 3-Oxopropanoate. 2-Deoxy-5-keto-D-gluconic acid 6-phosphate <=> 3-Oxopropanoate + Glycerone phosphate (R05378, EC 4.1.2.29). Catalysed by 6-phospho-5-dehydro-2-deoxy-D-gluconate aldolase: fba (CUC15_16795).
3-Oxopropanoate => Acetyl-CoA. 3-Oxopropanoate + CoA + NAD+ <=> Acetyl-CoA + CO2 + NADH + H+ (R00705, EC 1.2.1.18, 1.2.1.27). Catalysed by malonate-semialdehyde dehydrogenase (acetylating) / methylmalonate-semialdehyde dehydrogenase: mmsA (CUC15_16835), mmsA (CUC15_19190).
3-Oxopropanoate => Acetyl-CoA. 3-Oxopropanoate + CoA + NADP+ <=> Acetyl-CoA + CO2 + NADPH + H+ (R00706, EC 1.2.1.18). Catalysed by malonate-semialdehyde dehydrogenase (acetylating) / methylmalonate-semialdehyde dehydrogenase: mmsA.
Glycerone phosphate => D-Glyceraldehyde 3-phosphate. D-Glyceraldehyde 3-phosphate <=> Glycerone phosphate (R01015, EC 5.3.1.1). Catalysed by triosephosphate isomerase (TIM): CUC15_13870.
myo-Inositol 4-phosphate => myo-Inositol. myo-Inositol 4-phosphate + H2O <=> myo-Inositol + Orthophosphate (R01186, EC 3.1.3.25). Catalysed by myo-inositol-1(or 4)-monophosphatase: CUC15_08525, CUC15_19745.
1D-chiro-Inositol <=> 1-Keto-D-chiro-inositol. 1D-chiro-Inositol + NAD+ <=> 1-Keto-D-chiro-inositol + NADH + H+ (R09951, EC 1.1.1.369). Catalysed by myo-inositol 2-dehydrogenase / D-chiro-inositol 1-dehydrogenase: iolG.
